Pectin degradation in Leadbetterella byssophila DSM 17132

Class: Glycan metabolism. Proteins placed by automatic annotation (unreviewed entries).

Sub-pathway: 2-dehydro-3-deoxy-D-gluconate from pectin
Step 1 of 5: pectinesterase (EC 3.1.1.11). Genes: Lbys_0587 (E4RY22), Lbys_1625 (E4RYT6)
  [(1->4)-alpha-D-galacturonosyl methyl ester](n) + n H2O = [(1->4)-alpha-D-galacturonosyl](n) + n methanol + n H(+) [RHEA:22380]
Step 4 of 5: 5-dehydro-4-deoxy-D-glucuronate isomerase (EC 5.3.1.17). Genes: kduI (Lbys_1642, E4RYV3)
  5-dehydro-4-deoxy-D-glucuronate = 3-deoxy-D-glycero-2,5-hexodiulosonate [RHEA:23896]
